One subsystem of EMBL GEMs Plautia stali symbiont, a genome-scale metabolic model of Plautia stali symbiont: 3 reactions and 1 gene.
The model file names no subsystems; reactions are grouped by the subsystem or pathway that their identifiers have in BiGG, VMH, KEGG or MetaCyc, so a group may be only a fragment of its pathway.

- CoA + 4 H+ + O-Succinylbenzoyl-CoA ⇌ Succinyl-CoA + Benzoyl-CoA in the cytosol. Benzoylsuccinyl-CoA thiolase, no gene assigned.
- 4 H+ + Succinyl-CoA + Benzoate ⇌ Succinate + Benzoyl-CoA in the cytosol. Succinyl:benzoate CoA transferase, encoded by WP_010616775.1.
- 4-Hydroxybenzoate + Succinyl-CoA ⇌ Succinate + 4 hydroxybenoyl CoA in the cytosol. Succinyl:4-hydroxybenzoate CoA transferase, encoded by WP_010616775.1.

Subsystem: Aromatic Compound degradation